Glutathione metabolism in Aeromonas dhakensis
Subsystem of 196024.108 (emmamglass/ProbioticsAndWomensHealth), a genome-scale metabolic model of Aeromonas dhakensis. It holds 11 reactions and 18 genes.
The model file names no subsystems; reactions are grouped by the subsystem or pathway that their identifiers have in BiGG, VMH, KEGG or MetaCyc, so a group may be only a fragment of its pathway.
The model names genes by KEGG entries, such as ahd:AI20_18065. These are probably homologs, not this organism's own genes.

1. S-adenosylmethioninamine:cadaverine 3-aminopropyltransferase (rxn12049_c), EC 2.5.1.16
   Cadaverine + S-Adenosylmethioninamine <-> Aminopropylcadaverine + H+ + 5-Methylthioadenosine  (cytosol)
   Genes: ahd:AI20_18065

2. Isocitrate Dehydrogenase (Nadp+) (rxn33806_c), EC 1.1.1.42
   NADP + Isocitrate -> NADPH + CO2 + 2-Oxoglutarate  (cytosol)
   Genes: adh:CK627_18970

3. (5-Glutamyl)-peptide:amino-acid 5-glutamyltransferase (rxn11997_c), EC 2.3.2.2
   R-S-Glutathione + H2O <-> R-S-Cysteinylglycine + L-Glutamate  (cytosol)
   Genes: ahd:AI20_04150

4. Gamma-Glutamylcysteine Synthetase (rxn27893_c), EC 6.3.2.2
   ATP + L-Glutamate + L-Cysteine -> ADP + Phosphate + H+ + gamma-Glutamylcysteine  (cytosol)
   Genes: adh:CK627_07480

5. Glutathione Synthase (rxn27892_c), EC 6.3.2.3
   gamma-Glutamylcysteine + ATP + Glycine -> ADP + Phosphate + GSH + H+  (cytosol)
   Genes: ahd:AI20_03730

6. GLUTATHIONE PEROXIDASE 6 (rxn33349_c), EC 1.11.1.9
   H2O2 + 2 GSH -> 2 H2O + Oxidized glutathione  (cytosol)
   Genes: ahd:AI20_09025 or dtx:ATSB10_13070 or ahd:AI20_16115

7. Glutathione Reductase (Nadph) (rxn32133_c), EC 1.6.4.2, 1.8.1.7
   NADPH + H+ + Oxidized glutathione <-> NADP + 2 GSH  (cytosol)
   Genes: adh:CK627_03815

8. Glutathione:L-Amino-Acid 5-Glutamyltransferase (rxn05952_c), EC 2.3.2.2
   L-Amino acid + GSH <-> (5-L-Glutamyl)-L-amino acid + Cys-Gly  (cytosol)
   Genes: ahd:AI20_04150

9. L-cysteinylglycine dipeptidase (rxn32991_c), EC 3.4.11.1, 3.4.11.2, 3.4.11.23
   Cys-Gly + H2O <-> Glycine + L-Cysteine  (cytosol)
   Genes: nur:ATY38_14835 or adh:CK627_08630 or ahd:AI20_00850 or adh:CK627_15325 or adh:CK627_17255 or nii:Nit79A3_1360 or ahd:AI20_10280 or tid:Thein_1728 or adh:CK627_15800

10. Cytosol Aminopeptidase (rxn31689_c), EC 3.4.11.1, 3.4.11.2, 3.4.11.23
   R-S-Cysteinylglycine + H2O <-> R-S-Alanine + Glycine  (cytosol)
   Genes: nur:ATY38_14835 or adh:CK627_08630 or ahd:AI20_00850 or adh:CK627_15325 or adh:CK627_17255 or nii:Nit79A3_1360 or ahd:AI20_10280 or tid:Thein_1728 or adh:CK627_15800

11. Glutathione Gamma-Glutamylaminopeptidase (rxn33431_c), EC 2.3.2.2, 3.4.19.13
   H2O + GSH <-> L-Glutamate + Cys-Gly  (cytosol)
   Genes: ahd:AI20_04150